Organism: Micractinium conductrix. Proteins placed by automatic annotation (unreviewed entries).

Sub-pathway: L-serine from 3-phospho-D-glycerate
Step 1 of 3: phosphoglycerate dehydrogenase (EC 1.1.1.95). Genes: C2E20_1884 (A0A2P6VL31)
  (2R)-3-phosphoglycerate + NAD(+) = 3-phosphooxypyruvate + NADH + H(+) [RHEA:12641]
Step 2 of 3: phosphoserine transaminase (EC 2.6.1.52). Genes: C2E20_8410 (A0A2P6V1M0)
  O-phospho-L-serine + 2-oxoglutarate = 3-phosphooxypyruvate + L-glutamate [RHEA:14329]
  4-(phosphooxy)-L-threonine + 2-oxoglutarate = (R)-3-hydroxy-2-oxo-4-phosphooxybutanoate + L-glutamate [RHEA:16573]

Pathway: L-serine biosynthesis (amino-acid biosynthesis) in Micractinium conductrix.
